Organism: Ovis aries

Receptors in cell-cell communication lists:
- ITGA4: listed by ConnectomeDB2025; inferred from the human pair; PMID 28913673

Ligand: ADAM11